A KEGG organism pathway
Organism: Rheinheimera sp. D18 (Prokaryotes > Bacteria > other Gammaproteobacteria > Rheinheimera)
Genes are placed on KEGG's reference pathway by orthology. The organism may not use every step.

Genes:
fliE (E0Z06_10205): flagellar hook-basal body complex protein FliE [K02408]
fliF (E0Z06_10200): flagellar basal body M-ring protein FliF [K02409]
fliG (E0Z06_10195): flagellar motor switch protein FliG [K02410]
E0Z06_10190: flagellar assembly protein FliH [K02411]
fliI (E0Z06_10185): flagellar protein export ATPase FliI [K02412; EC 7.4.2.8]
fliJ (E0Z06_10180): flagellar export protein FliJ [K02413]
E0Z06_10175: flagellar hook-length control protein FliK [K02414]
fliL (E0Z06_02950): flagellar basal body-associated protein FliL [K02415]
fliL (E0Z06_10170): flagellar basal body-associated protein FliL [K02415]
fliM (E0Z06_10165): flagellar motor switch protein FliM [K02416]
fliN (E0Z06_10160): flagellar motor switch protein FliN [K02417]
fliO (E0Z06_10155): flagellar biosynthetic protein FliO [K02418]
fliP (E0Z06_10150): flagellar biosynthesis protein FliP [K02419]
fliQ (E0Z06_10145): flagellar biosynthesis protein FliQ [K02420]
fliR (E0Z06_10140): flagellar type III secretion system protein FliR [K02421]
flhA (E0Z06_10130): flagellar biosynthesis protein FlhA [K02400]
flhB (E0Z06_10135): flagellar biosynthesis protein FlhB [K02401]
flgA (E0Z06_10480): flagellar basal body P-ring formation protein FlgA [K02386]
flgB (E0Z06_10465): flagellar basal body rod protein FlgB [K02387]
flgC (E0Z06_10460): flagellar basal body rod protein FlgC [K02388]
E0Z06_10455: flagellar hook assembly protein FlgD [K02389]
flgE (E0Z06_10450): flagellar hook protein FlgE [K02390]
flgF (E0Z06_10445): flagellar basal-body rod protein FlgF [K02391]
flgG (E0Z06_10440): flagellar basal-body rod protein FlgG [K02392]
flgH (E0Z06_10435): flagellar basal body L-ring protein FlgH [K02393]
E0Z06_10430: flagellar basal body P-ring protein FlgI [K02394]
flgJ (E0Z06_10425): flagellar assembly peptidoglycan hydrolase FlgJ [K02395]
flgK (E0Z06_10420): flagellar hook-associated protein FlgK [K02396]
flgL (E0Z06_10415): flagellar hook-associated protein 3 [K02397]
E0Z06_10495: flagellar biosynthesis protein FlgP [K09860]
E0Z06_12245: sel1 repeat family protein [K21217]
E0Z06_11290: OmpA family protein [K21218]
E0Z06_10400: flagellin FliC [K02406]
E0Z06_10405: flagellin FliC [K02406]
E0Z06_10410: flagellin FliC [K02406]
E0Z06_10225: flagellin [K02406]
E0Z06_10390: flagellar cap protein [K02407]
fliS (E0Z06_10385): flagellar export chaperone FliS [K02422]
pomA (E0Z06_05330): flagellar motor protein PomA [K02556]
E0Z06_10090: flagellar motor protein [K02556]
motB (E0Z06_05335): flagellar motor protein MotB [K02557]
E0Z06_10085: flagellar motor protein [K02557]
flgM (E0Z06_10485): flagellar biosynthesis anti-sigma factor FlgM [K02398]
E0Z06_10490: flagellar protein FlgN [K02399]
rpoD (E0Z06_01845): RNA polymerase sigma factor RpoD [K03086]
E0Z06_10220: sigma-54-dependent Fis family transcriptional regulator [K10941]
E0Z06_01455: RNA polymerase factor sigma-54 [K03092]
E0Z06_10210: sigma-54-dependent Fis family transcriptional regulator [K10943]
E0Z06_10115: RNA polymerase sigma factor FliA [K02405]

The pathway described above: Flagellar assembly - Rheinheimera sp. D18
KEGG pathway rhh02040
Class: Cellular Processes > Cell motility
